L-tryptophan biosynthesis in Antarcticimicrobium luteum

Class: Amino-acid biosynthesis. Proteins placed by automatic annotation (unreviewed entries).

Sub-pathway: L-tryptophan from chorismate
Step 1 of 5: anthranilate synthase (EC 4.1.3.27). Genes: trpE (E1832_05310, A0A4R5VEQ6)
  chorismate + L-glutamine = anthranilate + pyruvate + L-glutamate + H(+) [RHEA:21732]
Step 2 of 5: anthranilate phosphoribosyltransferase (EC 2.4.2.18). Genes: trpD (E1832_00390, A0A4R5VHS8)
  N-(5-phospho-beta-D-ribosyl)anthranilate + diphosphate = 5-phospho-alpha-D-ribose 1-diphosphate + anthranilate [RHEA:11768]
Step 3 of 5: phosphoribosylanthranilate isomerase (EC 5.3.1.24). Genes: trpF (E1832_22315, A0A4R5UR69)
  N-(5-phospho-beta-D-ribosyl)anthranilate = 1-(2-carboxyphenylamino)-1-deoxy-D-ribulose 5-phosphate [RHEA:21540]
Step 4 of 5: indole-3-glycerol-phosphate synthase (EC 4.1.1.48). Genes: trpC (E1832_00395, A0A4R5VIY5)
  1-(2-carboxyphenylamino)-1-deoxy-D-ribulose 5-phosphate + H(+) = (1S,2R)-1-C-(indol-3-yl)glycerol 3-phosphate + CO2 + H2O [RHEA:23476]
Step 5 of 5: tryptophan synthase (EC 4.2.1.20). Genes: trpB (E1832_22305, A0A4R5UQS5), trpA (E1832_22250, A0A4R5UQX9)
  (1S,2R)-1-C-(indol-3-yl)glycerol 3-phosphate + L-serine = D-glyceraldehyde 3-phosphate + L-tryptophan + H2O [RHEA:10532]
